Organism: Hoyosella altamirensis. Proteins placed by automatic annotation (unreviewed entries).

Sub-pathway: sirohydrochlorin from precorrin-2
Step 1 of 1: precorrin-2 dehydrogenase (EC 1.3.1.76). Genes: FHU29_003048 (A0A839RQI5)
  precorrin-2 + NAD(+) = sirohydrochlorin + NADH + 2 H(+) [RHEA:15613]

Pathway: siroheme biosynthesis (porphyrin-containing compound metabolism) in Hoyosella altamirensis.
